Phosphatidylglycerol biosynthesis in Talaromyces marneffei ATCC 18224

Class: Phospholipid metabolism. Proteins placed by automatic annotation (unreviewed entries).

Sub-pathway: phosphatidylglycerol from CDP-diacylglycerol
Step 1 of 2: CDP-diacylglycerol--glycerol-3-phosphate 1-phosphatidyltransferase (EC 2.7.8.5). Genes: PMAA_084510 (B6QG63)
  a CDP-1,2-diacyl-sn-glycerol + sn-glycerol 3-phosphate = a 1,2-diacyl-sn-glycero-3-phospho-(1'-sn-glycero-3'-phosphate) + CMP + H(+) [RHEA:12593]
